Chlorocyclohexane and chlorobenzene degradation in Desulfobulbus oralis
Subsystem of 1986146.3 (emmamglass/ProbioticsAndWomensHealth), a genome-scale metabolic model of Desulfobulbus oralis. It holds 9 reactions and 3 genes.
The model file names no subsystems; reactions are grouped by the subsystem or pathway that their identifiers have in BiGG, VMH, KEGG or MetaCyc, so a group may be only a fragment of its pathway.
Identifiers like lgl:AO203_08880 are KEGG genes, often of other species, which seem to stand in for this genome's matching genes.

1. 4-carboxymethylenebut-2-en-4-olide lactonohydrolase (rxn38509_c), EC 3.1.1.45
   trans-4-Carboxymethylenebut-2-en-4-olide + H2O <=> Maleylacetate + H+  (cytosol)
   Genes: lgl:AO203_08880

2. 4-Carboxymethylenebut-2-en-4-olide lactonohydrolase (rxn38059_c), EC 3.1.1.45
   4-Carboxymethylenebut-2-en-4-olide + H2O <=> H+ + Maleylacetate  (cytosol)
   Genes: lgl:AO203_08880

3. 4-carboxymethylenebut-2-en-4-olide lactonohydrolase (rxn04650_c), EC 3.1.1.45
   2,5-Dichloro-carboxymethylenebut-2-en-4-olide + H2O => 2,5-Dichloro-4-oxohex-2-enedioate + H+  (cytosol)
   Genes: lgl:AO203_08880

4. 2,3,5-trichlorodienelactone lactonohydrolase (rxn15998_c), EC 3.1.1.45
   2,3,5-Trichlorodienelactone + H2O => 2,3,5-Trichloromaleylacetate + H+  (cytosol)
   Genes: lgl:AO203_08880

5. Protoanemonin lactonohydrolase (rxn03800_c), EC 3.1.1.45
   Protoanemonin + H2O <=> cis-Acetylacrylate + H+  (cytosol)
   Genes: lgl:AO203_08880

6. 1,3,4,6-Tetrachloro-1,4-cyclohexadiene chlorohydrolase (rxn20040_c), EC 3.8.1.5
   1,3,4,6-Tetrachloro-1,4-cyclohexadiene + H2O <=> H+ + Cl- + 2,4,5-Trichloro-2,5-cyclohexadiene-1-ol  (cytosol)
   Genes: dia:Dtpsy_1592 or hch:HCH_05560

7. LINB2-RXN (rxn20041_c), EC 3.8.1.5
   2,4,5-Trichloro-2,5-cyclohexadiene-1-ol + H2O <=> Cl- + 2,5-Dichloro-2,5-cyclohexadiene-1,4-diol + H+  (cytosol)
   Genes: dia:Dtpsy_1592 or hch:HCH_05560

8. beta-hexachlorocyclohexane halidohydrolase (rxn07484_c), EC 3.8.1.5
   beta-BHC + H2O <=> beta-2,3,4,5,6-Pentachlorocyclohexanol + H+ + Cl-  (cytosol)
   Genes: dia:Dtpsy_1592 or hch:HCH_05560

9. beta-2,3,4,5,6-Pentachlorocyclohexanol halidohydrolase (rxn07485_c), EC 3.8.1.5
   H2O + beta-2,3,4,5,6-Pentachlorocyclohexanol <=> beta-2,3,5,6-Tetrachloro-1,4-cyclohexanediol + H+ + Cl-  (cytosol)
   Genes: dia:Dtpsy_1592 or hch:HCH_05560